L-isoleucine biosynthesis in Chitinophaga agri

Class: Amino-acid biosynthesis. Proteins placed by automatic annotation (unreviewed entries).

Sub-pathway: 2-oxobutanoate from L-threonine
Step 1 of 1: threonine ammonia-lyase (EC 4.3.1.19). Genes: ilvA (GWR21_25035, A0A6B9ZMP9)
  L-threonine = 2-oxobutanoate + NH4(+) [RHEA:22108]

Sub-pathway: L-isoleucine from 2-oxobutanoate
Step 1 of 4: acetolactate synthase (EC 2.2.1.6). Genes: ilvN (GWR21_25025, A0A6B9ZK15), ilvB (GWR21_25020, A0A6B9ZQX2)
  2 pyruvate + H(+) = (2S)-2-acetolactate + CO2 [RHEA:25249]
Step 3 of 4: dihydroxy-acid dehydratase (EC 4.2.1.9). Genes: ilvD (GWR21_25015, A0A6B9ZM80)
  (2R)-2,3-dihydroxy-3-methylbutanoate = 3-methyl-2-oxobutanoate + H2O [RHEA:24809]
  (2R,3R)-2,3-dihydroxy-3-methylpentanoate = (S)-3-methyl-2-oxopentanoate + H2O [RHEA:27694]
Step 4 of 4: branched-chain-amino-acid transaminase (EC 2.6.1.42). Genes: GWR21_23430 (A0A6B9ZPV9)
  L-leucine + 2-oxoglutarate = 4-methyl-2-oxopentanoate + L-glutamate [RHEA:18321]
  L-valine + 2-oxoglutarate = 3-methyl-2-oxobutanoate + L-glutamate [RHEA:24813]
  L-isoleucine + 2-oxoglutarate = (S)-3-methyl-2-oxopentanoate + L-glutamate [RHEA:24801]
Step 4 of 4: branched-chain-amino-acid transaminase (EC 2.6.1.42). Genes: ilvE (GWR21_25010, A0A6B9ZJW1)
  L-valine + 2-oxoglutarate = 3-methyl-2-oxobutanoate + L-glutamate [RHEA:24813]
  L-isoleucine + 2-oxoglutarate = (S)-3-methyl-2-oxopentanoate + L-glutamate [RHEA:24801]
  L-leucine + 2-oxoglutarate = 4-methyl-2-oxopentanoate + L-glutamate [RHEA:18321]

Not placed at a step:
Other members. Genes: ilvC (GWR21_25030, A0A6B9ZPV6)
